A KEGG organism pathway
Organism: Zerene cesonia (dogface butterfly) (Eukaryotes > Animals > Insects > Lepidoptera)
The steps and any description are KEGG's general ones. This genome's genes are matched to them by orthology.

Reactions:
L-Tyrosine => L-Tyrosyl-tRNA(Tyr). ATP + L-Tyrosine + tRNA(Tyr) <=> AMP + Diphosphate + L-Tyrosyl-tRNA(Tyr) (R02918, EC 6.1.1.1). Catalysed by tyrosyl-tRNA synthetase: TyrRS-m (119832261), TyrRS (119839700), 119839781.
L-Alanine => L-Alanyl-tRNA. ATP + L-Alanine + tRNA(Ala) <=> AMP + Diphosphate + L-Alanyl-tRNA (R03038, EC 6.1.1.7). Catalysed by alanyl-tRNA synthetase: AlaRS-m (119828793), AlaRS (119831574).
L-Arginine => L-Arginyl-tRNA(Arg). ATP + L-Arginine + tRNA(Arg) <=> AMP + Diphosphate + L-Arginyl-tRNA(Arg) (R03646, EC 6.1.1.19). Catalysed by arginyl-tRNA synthetase: ArgRS-m (119833311), ArgRS (119839892).
L-Asparagine => L-Asparaginyl-tRNA(Asn). ATP + L-Asparagine + tRNA(Asn) <=> AMP + Diphosphate + L-Asparaginyl-tRNA(Asn) (R03648, EC 6.1.1.22). Catalysed by asparaginyl-tRNA synthetase: AsnRS (119836200).
L-Asparaginyl-tRNA(Asn) => L-Aspartyl-tRNA(Asn). L-Asparaginyl-tRNA(Asn) + L-Glutamate + Orthophosphate + ADP <=> L-Aspartyl-tRNA(Asn) + L-Glutamine + ATP + H2O (R04212, EC 6.3.5.6). Catalysed by aspartyl-tRNA(Asn)/glutamyl-tRNA(Gln) amidotransferase subunit A: GatA (119837740); aspartyl-tRNA(Asn)/glutamyl-tRNA(Gln) amidotransferase subunit B: GatB (119831689).
L-Cysteine => L-Cysteinyl-tRNA(Cys). ATP + L-Cysteine + tRNA(Cys) <=> AMP + Diphosphate + L-Cysteinyl-tRNA(Cys) (R03650, EC 6.1.1.16). Catalysed by cysteinyl-tRNA synthetase: CysRS (119833544), CysRS-m (119834012).
L-Glutamine => Glutaminyl-tRNA. ATP + L-Glutamine + tRNA(Gln) <=> AMP + Diphosphate + Glutaminyl-tRNA (R03652, EC 6.1.1.18). Catalysed by glutaminyl-tRNA synthetase: GlnRS (119833273).
Glutaminyl-tRNA => L-Glutamyl-tRNA(Gln). Glutaminyl-tRNA + L-Glutamate + Orthophosphate + ADP <=> L-Glutamyl-tRNA(Gln) + L-Glutamine + ATP + H2O (R03905, EC 6.3.5.7). Catalysed by aspartyl-tRNA(Asn)/glutamyl-tRNA(Gln) amidotransferase subunit A: GatA; aspartyl-tRNA(Asn)/glutamyl-tRNA(Gln) amidotransferase subunit B: GatB.
Glycine => Glycyl-tRNA(Gly). ATP + Glycine + tRNA(Gly) <=> AMP + Diphosphate + Glycyl-tRNA(Gly) (R03654, EC 6.1.1.14). Catalysed by glycyl-tRNA synthetase: GlyRS (119830570).
L-Histidine => L-Histidyl-tRNA(His). ATP + L-Histidine + tRNA(His) <=> AMP + Diphosphate + L-Histidyl-tRNA(His) (R03655, EC 6.1.1.21). Catalysed by histidyl-tRNA synthetase: HisRS (119833679).
L-Isoleucine => L-Isoleucyl-tRNA(Ile). ATP + L-Isoleucine + tRNA(Ile) <=> AMP + Diphosphate + L-Isoleucyl-tRNA(Ile) (R03656, EC 6.1.1.5). Catalysed by isoleucyl-tRNA synthetase: IleRS-m (119837078), IleRS (119839553).
L-Leucine => L-Leucyl-tRNA. ATP + L-Leucine + tRNA(Leu) <=> AMP + Diphosphate + L-Leucyl-tRNA (R03657, EC 6.1.1.4). Catalysed by leucyl-tRNA synthetase: LeuRS-m (119829511), LeuRS (119833236).
L-Lysine => L-Lysyl-tRNA. ATP + L-Lysine + tRNA(Lys) <=> AMP + Diphosphate + L-Lysyl-tRNA (R03658, EC 6.1.1.6). Catalysed by lysyl-tRNA synthetase, class II: 119832768, LysRS (119840522).
L-Methionine => L-Methionyl-tRNA. ATP + L-Methionine + tRNA(Met) <=> AMP + Diphosphate + L-Methionyl-tRNA (R03659, EC 6.1.1.10). Catalysed by methionyl-tRNA synthetase: MetRS (119836436), MetRS-m (119837939).
L-Methionyl-tRNA + 10-Formyltetrahydrofolate <=> Tetrahydrofolate + N-Formylmethionyl-tRNA (R03940, EC 2.1.2.9). Catalysed by methionyl-tRNA formyltransferase: 119840411.
L-Phenylalanine => L-Phenylalanyl-tRNA(Phe). ATP + L-Phenylalanine + tRNA(Phe) <=> AMP + Diphosphate + L-Phenylalanyl-tRNA(Phe) (R03660, EC 6.1.1.20). Catalysed by phenylalanyl-tRNA synthetase alpha chain: PheRS-m (119837071), alpha-PheRS (119838392); phenylalanyl-tRNA synthetase beta chain: beta-PheRS (119838312).
L-Proline => L-Prolyl-tRNA(Pro). ATP + L-Proline + tRNA(Pro) <=> AMP + Diphosphate + L-Prolyl-tRNA(Pro) (R03661, EC 6.1.1.15). Catalysed by prolyl-tRNA synthetase: ProRS-m (119839029); bifunctional glutamyl/prolyl-tRNA synthetase: GluProRS (119828614).
L-Serine => L-Seryl-tRNA(Ser). ATP + L-Serine + tRNA(Ser) <=> AMP + Diphosphate + L-Seryl-tRNA(Ser) (R03662, EC 6.1.1.11). Catalysed by seryl-tRNA synthetase: 119830850, 119830851, SerRS (119831746), Slimp (119833296).
L-Threonine => L-Threonyl-tRNA(Thr). ATP + L-Threonine + tRNA(Thr) <=> AMP + Diphosphate + L-Threonyl-tRNA(Thr) (R03663, EC 6.1.1.3). Catalysed by threonyl-tRNA synthetase: ThrRS (119831593).
L-Tryptophan => L-Tryptophanyl-tRNA(Trp). ATP + L-Tryptophan + tRNA(Trp) <=> AMP + Diphosphate + L-Tryptophanyl-tRNA(Trp) (R03664, EC 6.1.1.2). Catalysed by tryptophanyl-tRNA synthetase: 119828248, TrpRS (119828783), 119840872.
L-Valine => L-Valyl-tRNA(Val). ATP + L-Valine + tRNA(Val) <=> AMP + Diphosphate + L-Valyl-tRNA(Val) (R03665, EC 6.1.1.9). Catalysed by valyl-tRNA synthetase: ValRS-m (119836098), ValRS (119838640).
L-Aspartate => L-Aspartyl-tRNA(Asp). tRNA(Asp) + L-Aspartate + ATP <=> L-Aspartyl-tRNA(Asp) + Diphosphate + AMP (R05577, EC 6.1.1.12). Catalysed by aspartyl-tRNA synthetase: 119831031, 119831177; aspartyl-tRNA synthetase: AspRS (119836479).
L-Glutamate => L-Glutamyl-tRNA(Glu). tRNA(Glu) + L-Glutamate + ATP <=> L-Glutamyl-tRNA(Glu) + Diphosphate + AMP (R05578, EC 6.1.1.17). Catalysed by glutamyl-tRNA synthetase: GluRS-m (119830416); bifunctional glutamyl/prolyl-tRNA synthetase: GluProRS.
L-Serine => L-Seryl-tRNA(Sec). ATP + L-Serine + tRNA(Sec) <=> AMP + Diphosphate + L-Seryl-tRNA(Sec) (R08218, EC 6.1.1.11). Catalysed by seryl-tRNA synthetase: 119830850, 119830851, SerRS, Slimp.

Name of this pathway: Aminoacyl-tRNA biosynthesis - Zerene cesonia (dogface butterfly)
KEGG pathway zce00970
Class: Genetic Information Processing > Translation
